Pathway: ABC transporters - Tinamus guttatus (white-throated tinamou)
KEGG pathway tgt02010
Organism: Tinamus guttatus (white-throated tinamou) (Eukaryotes > Animals > Birds > Palaeognathae)
Derived from the reference map by orthology, which does not show that the pathway is active here.
Only part of this genome's gene assignments is listed here.
Class: Environmental Information Processing > Membrane transport

The ATP-binding cassette (ABC) transporters form one of the largest known protein families, and are widespread in bacteria, archaea, and eukaryotes. They couple ATP hydrolysis to active transport of a wide variety of substrates such as ions, sugars, lipids, sterols, peptides, proteins, and drugs. The structure of a prokaryotic ABC transporter usually consists of three components; typically two integral membrane proteins each having six transmembrane segments, two peripheral proteins that bind and hydrolyze ATP, and a periplasmic (or lipoprotein) substrate-binding protein. Many of the genes for the three components form operons as in fact observed in many bacterial and archaeal genomes. On the other hand, in a typical eukaryotic ABC transporter, the membrane spanning protein and the ATP-binding protein are fused, forming a multi-domain protein with the membrane-spanning domain (MSD) and the nucleotide-binding domain (NBD).

## Genes
- CFTR (104580765): cystic fibrosis transmembrane conductance regulator [K05031; EC 5.6.1.6]
- ABCC8 (104580441): ATP-binding cassette sub-family C member 8 [K05032]
- ABCC9 (104578993): ATP-binding cassette sub-family C member 9 isoform X1 [K05033]
- ABCA1 (104572789): ATP-binding cassette sub-family A member 1 [K05641]
- ABCA2 (104573531): ATP-binding cassette sub-family A member 2 [K05642]
- ABCA3 (104565387): ATP-binding cassette sub-family A member 3 [K05643]
- ABCA4 (104569187): LOW QUALITY PROTEIN: retinal-specific ATP-binding cassette transporter [K05644]
- ABCA12 (104572312): ATP-binding cassette sub-family A member 12 [K05646]
- ABCA13 (104578936): ATP-binding cassette sub-family A member 13 [K05647]
- ABCA5 (104564879): ATP-binding cassette sub-family A member 5 [K05648]
- 104564890: ATP-binding cassette sub-family A member 10-like [K05651]
- 104564921: ATP-binding cassette sub-family A member 9-like [K05651]
- ABCB9 (104574856): ATP-binding cassette sub-family B member 9 [K05656]
- ABCB10 (104573067): ATP-binding cassette sub-family B member 10, mitochondrial [K05657]
- 104577099: multidrug resistance protein 1-like [K05658; EC 7.6.2.2]
- ABCB4 (104577100): multidrug resistance protein 3 [K05659; EC 7.6.2.2]
- ABCB6 (104568462): LOW QUALITY PROTEIN: ATP-binding cassette sub-family B member 6, mitochondrial [K05661]
- ABCB7 (104575399): ATP-binding cassette sub-family B member 7, mitochondrial [K05662]
- ABCB11 (104573513): LOW QUALITY PROTEIN: bile salt export pump [K05664]
- ABCC1 (104574414): multidrug resistance-associated protein 1 [K05665; EC 7.6.2.3]
- ABCC2 (104566336): canalicular multispecific organic anion transporter 1 [K05666]
- ABCC3 (104568734): canalicular multispecific organic anion transporter 2 isoform X1 [K05667]
- ABCC5 (104578238): multidrug resistance-associated protein 5 isoform X1 [K05668]
- ABCC6 (104574413): multidrug resistance-associated protein 6 [K05669]
- 104580975: multidrug resistance-associated protein 1-like [K05670]
- 104578665: LOW QUALITY PROTEIN: multidrug resistance-associated protein 9-like [K05672]
- ABCC4 (104572473): multidrug resistance-associated protein 4 [K05673]
- ABCD2 (104574797): ATP-binding cassette sub-family D member 2 [K05676; EC 7.6.2.4]
- ABCD3 (104569174): ATP-binding cassette sub-family D member 3 [K05677; EC 7.6.2.4]
- ABCD4 (104579810): ATP-binding cassette sub-family D member 4 [K05678; EC 7.6.2.8]
- ABCG1 (104573912): ATP-binding cassette sub-family G member 1 [K05679]
- ABCG4 (104572278): ATP-binding cassette sub-family G member 4 [K05680]
- ABCG2 (104571587): ATP-binding cassette sub-family G member 2 [K05681]
- 104573053: ATP-binding cassette sub-family G member 2-like [K05681]
- ABCG5 (104576033): ATP-binding cassette sub-family G member 5 [K05683]
- ABCG8 (104576034): ATP-binding cassette sub-family G member 8 [K05684]
- DEFB1 (104567380): beta-defensin 1 [K23125]
